Clusters of the STRING functional association network
Organism: Brevibacillus laterosporus DSM 25

Mostly uncharacterized, incl. DNA primase activity, and Sigma-70, region 4: GCA_000374385_02064, GCA_000374385_02065, GCA_000374385_02066, GCA_000374385_02067, GCA_000374385_02069, GCA_000374385_02070, GCA_000374385_02071, GCA_000374385_02073, GCA_000374385_02074, GCA_000374385_02075, GCA_000374385_02076
Mostly uncharacterized, incl. ATP hydrolysis activity: GCA_000374385_02069, GCA_000374385_02070, GCA_000374385_02071, GCA_000374385_02073, GCA_000374385_02074, GCA_000374385_02075
Uncharacterized: GCA_000374385_02081, GCA_000374385_02082, GCA_000374385_02084, GCA_000374385_02085, GCA_000374385_02086, GCA_000374385_02087
Mixed, incl. 2-deoxyribonucleotide biosynthetic process, and Structural constituent of chromatin: GCA_000374385_02089, GCA_000374385_02090, GCA_000374385_02091, GCA_000374385_02092, GCA_000374385_02093, GCA_000374385_02094, GCA_000374385_02095, GCA_000374385_02096, GCA_000374385_02097, GCA_000374385_02099
Mixed, incl. dUTPase: GCA_000374385_02089, GCA_000374385_02090, GCA_000374385_02091, GCA_000374385_02092, GCA_000374385_02093
Mostly uncharacterized, incl. Portal protein, and Phage tail tube protein: GCA_000374385_01466, GCA_000374385_01467, GCA_000374385_01468, GCA_000374385_03065, C4A76_10525, C4A76_10520, C4A76_10515, C4A76_10510, C4A76_10505, C4A76_10500, C4A76_10495, C4A76_10490, C4A76_10485, C4A76_10480, C4A76_10475, C4A76_10470, C4A76_10465, GCA_000374385_03079, C4A76_10455, C4A76_10450, C4A76_10445, C4A76_10440, C4A76_10435, C4A76_10430, C4A76_10425, C4A76_10420, GCA_000374385_03608, C4A76_15055, C4A76_15050, C4A76_15045, C4A76_15040, C4A76_15035, C4A76_15030, C4A76_15025, C4A76_15020, C4A76_15015, C4A76_15010, C4A76_15005, C4A76_15000, GCA_000374385_03621, GCA_000374385_03622, GCA_000374385_03623, C4A76_14980, C4A76_14975, GCA_000374385_03626, C4A76_14970, C4A76_14965, C4A76_14960, C4A76_14955, GCA_000374385_03631, GCA_000374385_03632, GCA_000374385_03633, C4A76_14940, C4A76_14935, C4A76_14930, GCA_000374385_03637, GCA_000374385_03638
Mostly uncharacterized, incl. Phage tail tube protein, and Bacteriophage Mu-like, Gp48: C4A76_10475, C4A76_10470, C4A76_10455, C4A76_10450, C4A76_10440, C4A76_10435, C4A76_10430, GCA_000374385_03608, C4A76_15055, C4A76_15050, C4A76_15045, C4A76_15040, C4A76_15035, C4A76_15030, C4A76_15025, C4A76_15020, C4A76_15015, C4A76_15010, C4A76_15005, C4A76_15000, GCA_000374385_03621, GCA_000374385_03622, GCA_000374385_03623, C4A76_14980, C4A76_14975, GCA_000374385_03626, C4A76_14970, C4A76_14965, C4A76_14960, C4A76_14955, GCA_000374385_03631, GCA_000374385_03632, GCA_000374385_03633, C4A76_14940, C4A76_14935, C4A76_14930, GCA_000374385_03637, GCA_000374385_03638
Mostly uncharacterized, incl. Phage tail tube protein, and Bacteriophage Mu-like, Gp48: C4A76_10475, C4A76_10470, C4A76_10455, C4A76_10450, C4A76_10440, C4A76_10435, C4A76_10430, C4A76_15025, C4A76_15020, C4A76_15015, C4A76_15010, C4A76_15005, C4A76_15000, GCA_000374385_03621, GCA_000374385_03623, C4A76_14980, C4A76_14975, GCA_000374385_03626, C4A76_14970, C4A76_14965, C4A76_14960, C4A76_14955, GCA_000374385_03631, GCA_000374385_03632, GCA_000374385_03633, C4A76_14940, C4A76_14935, C4A76_14930, GCA_000374385_03637, GCA_000374385_03638
Mixed, incl. Bacteriophage Mu-like, Gp48, and Protein of unknown function DUF2634: C4A76_10475, C4A76_10470, C4A76_10455, C4A76_10450, C4A76_10440, C4A76_10435, C4A76_10430, C4A76_15025, C4A76_15020, C4A76_15015, C4A76_15010, C4A76_15005, C4A76_15000, GCA_000374385_03621, GCA_000374385_03623, C4A76_14975
Mixed, incl. Protein of unknown function, DUF2577, and Bacteriophage Mu-like, Gp48: C4A76_15025, C4A76_15020, C4A76_15015, C4A76_15010, C4A76_15005, C4A76_15000, GCA_000374385_03621, C4A76_14975
Mixed, incl. Bacteriophage Mu-like, Gp48, and Protein of unknown function DUF2634: C4A76_10475, C4A76_10455, C4A76_10440, C4A76_10435, C4A76_10430
Mostly uncharacterized, incl. Viral process, and Portal protein: C4A76_14980, C4A76_14970, C4A76_14965, C4A76_14960, GCA_000374385_03632, GCA_000374385_03633, C4A76_14940, C4A76_14935, C4A76_14930, GCA_000374385_03637, GCA_000374385_03638
Mixed, incl. Nitrogen metabolism, and Sulfur metabolism: C4A76_25220, C4A76_02075, C4A76_02310, C4A76_11555, C4A76_11365, C4A76_11360, C4A76_21630, C4A76_21535, C4A76_23640, C4A76_23635, GCA_000374385_01032, C4A76_03195, C4A76_03190, C4A76_12070, C4A76_17070, hmp, hcp, sat, cysH, C4A76_05130, C4A76_05405, C4A76_05410, cysA, cysW, cysT, C4A76_08745, C4A76_08740, C4A76_08565, thiO, C4A76_16190, C4A76_24135, racE, C4A76_16475, arcC, C4A76_11790, ric, nirD, C4A76_06925, C4A76_20520, C4A76_03265, glsA, hflX, C4A76_21060, C4A76_21050, glnA
Mixed, incl. Viral process, and Phage tail tube protein: C4A76_14980, C4A76_14970, C4A76_14965, C4A76_14960, C4A76_14940
Mixed, incl. Nitrogen metabolism, and Sulfate transport: C4A76_25220, C4A76_02075, C4A76_02310, C4A76_11365, C4A76_11360, C4A76_21630, C4A76_23640, C4A76_23635, GCA_000374385_01032, C4A76_03195, C4A76_03190, C4A76_12070, C4A76_17070, hmp, sat, cysH, C4A76_05130, C4A76_05405, C4A76_05410, cysA, cysW, cysT, C4A76_08745, C4A76_08740, C4A76_08565, thiO, C4A76_16190, C4A76_24135, C4A76_16475, C4A76_11790, ric, nirD, C4A76_06925, C4A76_20520, C4A76_03265
Mixed, incl. Nitrogen metabolism, and Sulfate transport: C4A76_25220, C4A76_02075, C4A76_02310, C4A76_11365, C4A76_11360, C4A76_21630, C4A76_23640, GCA_000374385_01032, C4A76_03195, C4A76_03190, C4A76_17070, sat, cysH, C4A76_05130, C4A76_05405, C4A76_05410, cysA, cysW, cysT, C4A76_08745, C4A76_08740, C4A76_08565, thiO, C4A76_16190, C4A76_24135, C4A76_16475, nirD, C4A76_06925, C4A76_20520, C4A76_03265
Mixed, incl. Methyltransferase: C4A76_15045, C4A76_15040, C4A76_15035, C4A76_15030, GCA_000374385_03622
Mixed, incl. Nitrate assimilation, and Molybdopterin oxidoreductase, prokaryotic, conserved site: C4A76_25220, C4A76_02310, C4A76_23640, GCA_000374385_01032, C4A76_03195, C4A76_03190, C4A76_17070, C4A76_05405, C4A76_05410, C4A76_08565, thiO, C4A76_16190, nirD, C4A76_06925, C4A76_20520, C4A76_03265
Mostly uncharacterized, incl. Portal protein, and Phage-like element PBSX protein XkdN-like: GCA_000374385_03065, C4A76_10525, C4A76_10520, C4A76_10515, C4A76_10510, C4A76_10505, C4A76_10500, C4A76_10495, C4A76_10490, C4A76_10485, C4A76_10480, C4A76_10465
Uncharacterized: C4A76_10505, C4A76_10495, C4A76_10490, C4A76_10485, C4A76_10480
Mixed, incl. Nitrate assimilation, and Molybdopterin oxidoreductase, prokaryotic, conserved site: C4A76_02310, C4A76_23640, GCA_000374385_01032, C4A76_03195, C4A76_03190, C4A76_05405, C4A76_05410, C4A76_08565, C4A76_16190, C4A76_20520
Mixed, incl. Portal protein, and Helix-turn-helix of insertion element transposase: GCA_000374385_03065, C4A76_10525, C4A76_10520, C4A76_10515, C4A76_10510
4Fe-4S ferredoxin, iron-sulphur binding, conserved site, and Molybdenum ion binding: C4A76_02310, C4A76_03190, C4A76_08565, C4A76_16190, C4A76_20520
Mostly uncharacterized, incl. YopX protein, and DNA methylation on adenine: GCA_000374385_03639, GCA_000374385_03640, GCA_000374385_03641, GCA_000374385_03642, C4A76_15490, C4A76_14890, C4A76_14885, GCA_000374385_03646, GCA_000374385_03647, GCA_000374385_03648, GCA_000374385_03649, GCA_000374385_03650, GCA_000374385_03651, GCA_000374385_03652, GCA_000374385_03653, GCA_000374385_03654, GCA_000374385_03655, GCA_000374385_03656, GCA_000374385_03657, C4A76_14865
Mostly uncharacterized, incl. YopX protein, and DNA methylation on adenine: C4A76_14890, C4A76_14885, GCA_000374385_03646, GCA_000374385_03647, GCA_000374385_03648, GCA_000374385_03649, GCA_000374385_03650, GCA_000374385_03651, GCA_000374385_03652, GCA_000374385_03653, GCA_000374385_03654, GCA_000374385_03655, GCA_000374385_03656, GCA_000374385_03657, C4A76_14865
Mostly uncharacterized, incl. RNA polymerase sigma factor 70, region 4 type 2: C4A76_14890, C4A76_14885, GCA_000374385_03646, GCA_000374385_03647, GCA_000374385_03648, GCA_000374385_03649, GCA_000374385_03650, GCA_000374385_03651, GCA_000374385_03652, GCA_000374385_03653
Uncharacterized: C4A76_14885, GCA_000374385_03646, GCA_000374385_03647, GCA_000374385_03648, GCA_000374385_03649
Mixed, incl. YopX protein, and DNA methylation on adenine: GCA_000374385_03654, GCA_000374385_03655, GCA_000374385_03656, GCA_000374385_03657, C4A76_14865
Mixed, incl. Immunoglobulin-like fold: GCA_000374385_03639, GCA_000374385_03640, GCA_000374385_03641, GCA_000374385_03642, C4A76_15490
Mostly uncharacterized, incl. Baseplate protein J-like, and Nitrogen metabolism: C4A76_08850, C4A76_06855, C4A76_07845, GCA_000374385_04502, C4A76_07850, C4A76_07855, C4A76_07860, C4A76_07865, C4A76_07870, C4A76_07875, C4A76_07880, C4A76_07885, C4A76_07890, C4A76_07895, C4A76_07900, C4A76_07905, C4A76_07910, C4A76_07915, C4A76_07920, C4A76_07925, GCA_000374385_04519, C4A76_07935, GCA_000374385_04521, C4A76_07940, C4A76_07945, C4A76_07950, C4A76_07955
Mostly uncharacterized, incl. Baseplate protein J-like, and XkdM-like superfamily: C4A76_07850, C4A76_07855, C4A76_07860, C4A76_07865, C4A76_07870, C4A76_07875, C4A76_07885, C4A76_07890, C4A76_07895, C4A76_07900, C4A76_07905, C4A76_07910, C4A76_07915, C4A76_07920, C4A76_07925, GCA_000374385_04519, C4A76_07935, GCA_000374385_04521, C4A76_07940, C4A76_07945, C4A76_07950, C4A76_07955
Mostly uncharacterized, incl. Baseplate protein J-like, and Bacteriophage Mu-like, Gp48: C4A76_07870, C4A76_07885, C4A76_07890, C4A76_07895, C4A76_07900, C4A76_07905, C4A76_07910, C4A76_07915, C4A76_07920, C4A76_07925, GCA_000374385_04519, C4A76_07935, GCA_000374385_04521, C4A76_07940, C4A76_07945, C4A76_07950, C4A76_07955
Mixed, incl. Protein of unknown function DUF2634, and NADPH regeneration: C4A76_07885, C4A76_07890, C4A76_07895, C4A76_07900, C4A76_07905, C4A76_07920, C4A76_07925, GCA_000374385_04519, C4A76_07935, GCA_000374385_04521
Mixed, incl. Protein of unknown function DUF2634, and NADPH regeneration: C4A76_07895, C4A76_07900, C4A76_07905, C4A76_07920, C4A76_07925
Mixed, incl. XkdM-like superfamily, and RNA polymerase sigma-70 region 4: C4A76_07850, C4A76_07855, C4A76_07860, C4A76_07865, C4A76_07875
Nitrate assimilation, and Molybdopterin oxidoreductase, prokaryotic, conserved site: C4A76_23640, GCA_000374385_01032, C4A76_03195, C4A76_05405, C4A76_05410
Mixed, incl. DNA strand exchange activity, and Helix-turn-helix XRE-family like proteins: C4A76_09745, GCA_000374385_01613, GCA_000374385_01614, C4A76_09770, C4A76_09755, GCA_000374385_01966, GCA_000374385_01967, GCA_000374385_01968, GCA_000374385_02100, C4A76_01585, GCA_000374385_02571, C4A76_10555, C4A76_01580, GCA_000374385_03531, GCA_000374385_03532, GCA_000374385_03533, GCA_000374385_03683, GCA_000374385_03692, C4A76_24355, GCA_000374385_04096, GCA_000374385_04097, GCA_000374385_04098, C4A76_20985, GCA_000374385_04373, GCA_000374385_04392, C4A76_07840, GCA_000374385_04526, C4A76_18410, C4A76_18415, GCA_000374385_04537, GCA_000374385_04538, GCA_000374385_04539, GCA_000374385_04540, C4A76_17050, GCA_000374385_04734, GCA_000374385_04778, C4A76_07725, GCA_000374385_04780, C4A76_07720, C4A76_07715, C4A76_07710, C4A76_07645
Mixed, incl. DNA strand exchange activity, and Helix-turn-helix XRE-family like proteins: GCA_000374385_01614, C4A76_09770, GCA_000374385_01966, GCA_000374385_01967, GCA_000374385_01968, GCA_000374385_02100, C4A76_01585, GCA_000374385_02571, C4A76_10555, C4A76_01580, GCA_000374385_03531, GCA_000374385_03532, GCA_000374385_03533, GCA_000374385_03683, GCA_000374385_03692, C4A76_24355, GCA_000374385_04096, GCA_000374385_04097, GCA_000374385_04098, C4A76_20985, GCA_000374385_04373, GCA_000374385_04392, C4A76_07840, GCA_000374385_04526, C4A76_18410, C4A76_18415, GCA_000374385_04537, GCA_000374385_04538, GCA_000374385_04539, GCA_000374385_04540, C4A76_17050, GCA_000374385_04734, C4A76_07645
Mixed, incl. DNA strand exchange activity, and Pfam phage integrase family: GCA_000374385_01614, C4A76_09770, GCA_000374385_02100, C4A76_01585, GCA_000374385_02571, C4A76_10555, C4A76_01580, GCA_000374385_03531, GCA_000374385_03532, GCA_000374385_03533, GCA_000374385_03683, GCA_000374385_03692, C4A76_24355, GCA_000374385_04096, GCA_000374385_04097, GCA_000374385_04098, C4A76_20985, GCA_000374385_04373, GCA_000374385_04392, C4A76_07840, GCA_000374385_04537, GCA_000374385_04538, GCA_000374385_04539, GCA_000374385_04540, C4A76_17050, GCA_000374385_04734, C4A76_07645
DNA strand exchange activity: GCA_000374385_01614, C4A76_09770, GCA_000374385_02100, C4A76_01585, GCA_000374385_02571, C4A76_10555, C4A76_01580, GCA_000374385_03692, C4A76_24355, GCA_000374385_04539, GCA_000374385_04540
